A KEGG organism pathway
Organism: Mycobacterium branderi (Prokaryotes > Bacteria > Actinomycetota > Mycobacterium)
Genes are placed on KEGG's reference pathway by orthology. The organism may not use every step.

Reaction sequence 1:
1. Decaprenol phosphate + UDP-N-acetyl-D-glucosamine => GlcNAc-pyrophosphoryldecaprenol. UDP-N-acetyl-D-glucosamine + Decaprenol phosphate <=> UMP + GlcNAc-pyrophosphoryldecaprenol (R12075, EC 2.7.8.35). Catalysed by UDP-GlcNAc:undecaprenyl-phosphate/decaprenyl-phosphate GlcNAc-1-phosphate transferase: wecA (MBRA_30880).
2. GlcNAc-pyrophosphoryldecaprenol + dTDP-L-rhamnose => Rhamnosyl-N-acetyl-glucosaminyl-decaprenyl diphosphate. dTDP-L-rhamnose + GlcNAc-pyrophosphoryldecaprenol <=> dTDP + Rhamnosyl-N-acetyl-glucosaminyl-decaprenyl diphosphate (R12077, EC 2.4.1.289). Catalysed by N-acetylglucosaminyl-diphospho-decaprenol L-rhamnosyltransferase: wbbL (MBRA_03650).
3. Rhamnosyl-N-acetyl-glucosaminyl-decaprenyl diphosphate + UDP-alpha-D-galactofuranose => Glycolipid 3. UDP-alpha-D-galactofuranose + Rhamnosyl-N-acetyl-glucosaminyl-decaprenyl diphosphate <=> UDP + Glycolipid 3 (R12078, EC 2.4.1.287). Catalysed by rhamnopyranosyl-N-acetylglucosaminyl-diphospho-decaprenol beta-1,3/1,4-galactofuranosyltransferase: MBRA_17280.
4. Glycolipid 3 => Glycolipid 4. UDP-alpha-D-galactofuranose + Glycolipid 3 <=> UDP + Glycolipid 4 (R12079, EC 2.4.1.287). Catalysed by rhamnopyranosyl-N-acetylglucosaminyl-diphospho-decaprenol beta-1,3/1,4-galactofuranosyltransferase: MBRA_17280.
5. Glycolipid 4 => Glycolipid 5. UDP-alpha-D-galactofuranose + Glycolipid 4 <=> UDP + Glycolipid 5 (R12080, EC 2.4.1.288). Catalysed by galactofuranosylgalactofuranosylrhamnosyl-N-acetylglucosaminyl-diphospho-decaprenol beta-1,5/1,6-galactofuranosyltransferase: glfT2 (MBRA_16920).

Further reactions:
AGP + Trehalose monomycolate => mAGP. Trehalose monomycolate + AGP <=> alpha,alpha-Trehalose + mAGP (R13278, EC 2.3.1.-). Catalysed by diacylglycerol O-acyltransferase / trehalose O-mycolyltransferase / mycolyltransferase Ag85: fbpB_1 (MBRA_38830), fbpB_2 (MBRA_47190), fbpC (MBRA_14510), fbpA (MBRA_16960).

Other genes on the map:
aftA (MBRA_17160): arabinofuranosyltransferase AftA [K13686; EC 2.4.2.46]
MBRA_16950: membrane protein [K13687; EC 2.4.2.-]
aftC (MBRA_44930): alpha-(1->3)-arabinofuranosyltransferase [K16647; EC 2.4.2.47]
embA (MBRA_17070): putative arabinosyltransferase A [K11385; EC 2.4.2.-]
embB (MBRA_17060): putative arabinosyltransferase B [K11386; EC 2.4.2.-]
MBRA_12350: membrane protein [K16648; EC 2.4.2.-]
MBRA_03670: hypothetical protein [K27775]
MBRA_17310: membrane protein [K22902]

This pathway is Arabinogalactan biosynthesis - Mycobacterium - Mycobacterium branderi.
KEGG pathway mbrd00572
Class: Metabolism > Glycan biosynthesis and metabolism

Modules complete in this genome:
Galactofuranan biosynthesis, decaprenyl phosphate + UDP-GlcNAc (+ dTDP-Rha/UDP-Galf) => GL-5 (M00888)
